AMP biosynthesis via de novo pathway in Drosophila mojavensis

Class: Purine metabolism. Proteins placed by automatic annotation (unreviewed entries).

Sub-pathway: AMP from IMP
Step 2 of 2: adenylosuccinate lyase (EC 4.3.2.2). Genes: Dmoj\GI13754 (Dmoj_GI13754, B4KV48)
  N(6)-(1,2-dicarboxyethyl)-AMP = fumarate + AMP [RHEA:16853]
  (2S)-2-[5-amino-1-(5-phospho-beta-D-ribosyl)imidazole-4-carboxamido]succinate = 5-amino-1-(5-phospho-beta-D-ribosyl)imidazole-4-carboxamide + fumarate [RHEA:23920]
